Amino acid catabolism

Organism: Setaria italica
Source: Plant Reactome R-SIT-5655124; GO: amino acid catabolic process (GO:0009063)

Inferred computationally, by protein orthology, from the curated rice pathway; names of forms and residue numbers follow that pathway's proteins.

Parent pathway: Amino acid metabolism
Sub-pathways:
- Asparagine degradation I
- Glutamate degradation
- Lysine degradation I
- Lysine degradation II
- Phenylalanine degradation III
- Threonine degradation
- tyrosine degradation I
- Proline degradation
- Valine degradation
- Cysteine degradation

Members (sub-pathways included) (56): LOC101755454, LOC101755874, LOC101756273, LOC101758155, LOC101759802, LOC101760465, LOC101760684, LOC101761228, LOC101761688, LOC101761749, LOC101761972, LOC101762397, LOC101763071, LOC101764065, LOC101764497, LOC101765211, LOC101766550, LOC101766872, LOC101768098, LOC101768103, LOC101769783, LOC101770190, LOC101770216, LOC101770276, LOC101771704, LOC101773722, LOC101773899, LOC101774539, LOC101775799, LOC101776250, LOC101776753, LOC101776890, LOC101777099, LOC101777557, LOC101777884, LOC101778330, LOC101778485, LOC101779070, LOC101780606, LOC101781154, LOC101782097, LOC101782360, LOC101782853, LOC101783710, LOC101784048, LOC101784864, LOC101785039, LOC101785445, LOC101785668, LOC101785721, LOC101785735, LOC101786228, LOC105913534, SETIT_011868mg, SETIT_017353mg, SETIT_029968mg